phylloquinol biosynthesis

Organism: Calotropis gigantea
Source: CgiganteaCyc enzyme list, placed on PMN pathways by enzyme name (computationally predicted pathway/genome database)

Steps:
1. 1,4-dihydroxy-2-naphthoate + an oxidized electron carrier => 2-carboxy-1,4-naphthoquinone + a reduced two electron carrier (RXN-17066)
   no enzyme is linked to this step in the database
2. 2-carboxy-1,4-naphthoquinone + phytyl diphosphate + H+ => demethylphylloquinone + diphosphate + CO2 (EC 2.5.1.130; RXN-7568)
   enzyme: 1,4-dihydroxy-2-naphthoate phytyltransferase, encoded by CAL_G012425, CAL_G012422
3. demethylphylloquinone + NADPH + H+ => demethylphylloquinol + NADP+ (EC 1.6.5.12; RXN-17007)
   enzyme: demethylphylloquinone dehydrogenase, encoded by CAL_G015752, CAL_G010997, CAL_G008981
4. S-adenosyl-L-methionine + demethylphylloquinol => phylloquinol + S-adenosyl-L-homocysteine + H+ (EC 2.1.1.329; RXN-7569)
   enzyme: demethylphylloquinol methyltransferase, encoded by CAL_G003752

Genes (6): CAL_G012425, CAL_G012422, CAL_G015752, CAL_G010997, CAL_G008981, CAL_G003752

Identifier: PWY-5027
Synonyms: vitamin K1 biosynthesis; phylloquinone biosynthesis
Pathway class: Phylloquinol Biosynthesis; Vitamin Biosynthesis
Part of: superpathway of phylloquinol biosynthesis
Linked pathways: 1,4-dihydroxy-2-naphthoate -> 1,4-dihydroxy-2-naphthoate biosynthesis II (plants); chorismate -> chorismate biosynthesis I
Evidence in the reference record: computational

Summary (from the reference record of this pathway):
General background: Phylloquinone (vitamin K1, 2-methyl-3-phytyl-1,4-naphthoquinone) acts as the electron transfer cofactor A1 of photosystem I (PS I) in higher plants and cyanobacteria. In microbial organisms a very similar compound menaquinone (menaquinol-8 biosynthesis) plays an essential role in several anaerobic electron transport systems [PMID 8626063]. The chemical structure of menaquinone (vitamin K2) exhibits a partly unsaturated predominantly C-40 side chain whereas phylloquinone consists of a mostly saturated, C-20 phytyl side chain [PMID 15686525]. The biosynthesis of phylloquinone was studied in detail in the cyanobacteria Synechocystis sp. PCC 6803 and the genes encoding enzymes of this pathway were identified by comparison with genes encoding enzymes of the menaquinone biosynthetic pathway in Escherichia coli [PMID 8626063]. With the isolation and functional confirmation of the homolog genes in Synechocystis encoding for phytyl transferase, 1,4-dihydroxy-2-naphthoate synthase [PMID 10722690], 2-phytyl-1,4-naphthoquinone methyltransferase [PMID 11772039], SHCHC synthase and o-succinylbenzoic acid-CoA synthase most of the enzymatic steps of the phylloquinone bisoynthesis have been determined and proven to be highly identical with those in the menaquinone biosynthesis. The biosynthesis of certain components of the multienzyme complex PS I of cyanobacteria and plants such as phylloquinone have been found to follow analogous routes including corresponding enzymatic activities which reflects the function and phylogenetic origin of PS I in photosynthetic species. About the pathway: The enzymatic steps involved in the biosynthesis of phylloquinone in cyanobacteria and plants are almost identical to the biosynthetic route leading to the microbial complement menaquinone. However, it has been demonstrated in cell suspensions of Galium mollugo that the formation of the key intermediate 1,4-dihydroxy-2-naphtoate (DHNA) preferably occurs via 4-(2'-carboxyphenyl)-4-oxobutyryl CoA. The o-succinylbenzoate CoA ligase catalyzes the attachment of the CoA to the C1 of the side chain of o-succinylbenzoate (OSB), creating the "aliphatic" variant of o-succinylbenzoate-CoA instead of forming the "aromatic" isomer where the CoA ester is attached to the aromatic carboxyl group. The following reaction, the prenylation of DHNA is the discernible step between phylloquinone and menaquinone biosynthesis. The DHNA phytyltransferase catalyzes the attachment of a C-20 phytyl side chain leading to demethylphylloquinone [PMID 15686525], whereas the microbial DHNA octaprenyltransferase attaches a C-40 side chain forming demethylmenaquinone-8. It has been found that phylloquinone is not absolutely required for efficient electron transfer in PS I [PMID 10722690]. In Synechocystis sp. PCC 6803 benzoquinones such as plastoquinone-9, usually acting as secondary electron acceptor in PS II [PMID 11470786] [PMID 15681848] can efficiently replace phylloquinone in the A1-site of PS I as a one-electron cofactor. However, as shown in an Arabidopsis mutant the deficiency of phylloquinone causes distortions in the thylakoid structure of chloroplasts, may abolish PS I and affects the functionality of PS II [PMID 15686525].
